# Valine, leucine and isoleucine biosynthesis - Brachybacterium faecium
KEGG pathway bfa00290
Organism: Brachybacterium faecium (Prokaryotes > Bacteria > Actinomycetota > Brachybacterium)
The steps and any description are KEGG's general ones. This genome's genes are matched to them by orthology.
Class: Metabolism > Amino acid metabolism

Valine/isoleucine biosynthesis, pyruvate => valine / 2-oxobutanoate => isoleucine (module M00019, complete in this genome):
1) Pyruvate => (S)-2-Acetolactate. (S)-2-Acetolactate + CO2 <=> 2 Pyruvate (R00226, EC 2.2.1.6). Catalysed by acetolactate synthase I/II/III large subunit: Bfae_18810; acetolactate synthase I/III small subunit: Bfae_18800.
2) (S)-2-Acetolactate <=> 3-Hydroxy-3-methyl-2-oxobutanoic acid (R05071, EC 1.1.1.86). Catalysed by ketol-acid reductoisomerase: Bfae_18790.
3) 3-Hydroxy-3-methyl-2-oxobutanoic acid <=> (R)-2,3-Dihydroxy-3-methylbutanoate. (R)-2,3-Dihydroxy-3-methylbutanoate + NADP+ <=> 3-Hydroxy-3-methyl-2-oxobutanoic acid + NADPH + H+ (R04440, EC 1.1.1.86). Catalysed by ketol-acid reductoisomerase: Bfae_18790.
Alternative to steps 2-3: (S)-2-Acetolactate => (R)-2,3-Dihydroxy-3-methylbutanoate. (R)-2,3-Dihydroxy-3-methylbutanoate + NADP+ <=> (S)-2-Acetolactate + NADPH + H+ (R04439, EC 1.1.1.86). Catalysed by ketol-acid reductoisomerase: Bfae_18790.
4) (R)-2,3-Dihydroxy-3-methylbutanoate => 3-Methyl-2-oxobutanoic acid. (R)-2,3-Dihydroxy-3-methylbutanoate <=> 3-Methyl-2-oxobutanoic acid + H2O (R04441, EC 4.2.1.9). Catalysed by dihydroxy-acid dehydratase: Bfae_18850, Bfae_11990.
5) 3-Methyl-2-oxobutanoic acid => L-Valine. L-Valine + 2-Oxoglutarate <=> 3-Methyl-2-oxobutanoic acid + L-Glutamate (R01214, EC 2.6.1.42). Catalysed by branched-chain amino acid aminotransferase: Bfae_18760.
6) New starting compound: 2-Oxobutanoate => (S)-2-Aceto-2-hydroxybutanoate. Pyruvate + 2-Oxobutanoate <=> (S)-2-Aceto-2-hydroxybutanoate + CO2 (R08648, EC 2.2.1.6). Catalysed by acetolactate synthase I/II/III large subunit: Bfae_18810; acetolactate synthase I/III small subunit: Bfae_18800.
7) (S)-2-Aceto-2-hydroxybutanoate <=> (R)-3-Hydroxy-3-methyl-2-oxopentanoate (R05069, EC 1.1.1.86). Catalysed by ketol-acid reductoisomerase: Bfae_18790.
8) (R)-3-Hydroxy-3-methyl-2-oxopentanoate <=> (R)-2,3-Dihydroxy-3-methylpentanoate. (R)-2,3-Dihydroxy-3-methylpentanoate + NADP+ <=> (R)-3-Hydroxy-3-methyl-2-oxopentanoate + NADPH + H+ (R05068, EC 1.1.1.86). Catalysed by ketol-acid reductoisomerase: Bfae_18790.
9) (R)-2,3-Dihydroxy-3-methylpentanoate => (S)-3-Methyl-2-oxopentanoic acid. (R)-2,3-Dihydroxy-3-methylpentanoate <=> (S)-3-Methyl-2-oxopentanoic acid + H2O (R05070, EC 4.2.1.9). Catalysed by dihydroxy-acid dehydratase: Bfae_18850, Bfae_11990.
10) (S)-3-Methyl-2-oxopentanoic acid => L-Isoleucine. L-Isoleucine + 2-Oxoglutarate <=> (S)-3-Methyl-2-oxopentanoic acid + L-Glutamate (R02199, EC 2.6.1.42). Catalysed by branched-chain amino acid aminotransferase: Bfae_18760.

Leucine biosynthesis, 2-oxoisovalerate => 2-oxoisocaproate (module M00432, complete in this genome):
1) 3-Methyl-2-oxobutanoic acid + Acetyl-CoA => alpha-Isopropylmalate. alpha-Isopropylmalate + CoA <=> Acetyl-CoA + 3-Methyl-2-oxobutanoic acid + H2O (R01213, EC 2.3.3.13). Catalysed by 2-isopropylmalate synthase: Bfae_18750, Bfae_17210.
2) alpha-Isopropylmalate <=> (2R,3S)-3-Isopropylmalate. alpha-Isopropylmalate <=> 2-Isopropylmaleate + H2O (R03968, EC 4.2.1.33). Catalysed by 3-isopropylmalate/(R)-2-methylmalate dehydratase large subunit: Bfae_18560; 3-isopropylmalate/(R)-2-methylmalate dehydratase small subunit: Bfae_18550. Then: (2R,3S)-3-Isopropylmalate <=> 2-Isopropylmaleate + H2O (R04001, EC 4.2.1.33). Catalysed by 3-isopropylmalate/(R)-2-methylmalate dehydratase large subunit: Bfae_18560; 3-isopropylmalate/(R)-2-methylmalate dehydratase small subunit: Bfae_18550.
3) (2R,3S)-3-Isopropylmalate => 4-Methyl-2-oxopentanoate. (2R,3S)-3-Isopropylmalate + NAD+ <=> (2S)-2-Isopropyl-3-oxosuccinate + NADH + H+ (R04426, EC 1.1.1.85). Catalysed by 3-isopropylmalate dehydrogenase: Bfae_18770. Then: 4-Methyl-2-oxopentanoate + CO2 <=> (2S)-2-Isopropyl-3-oxosuccinate (R01652). Non-enzymatic.

Isoleucine biosynthesis, pyruvate => 2-oxobutanoate (module M00535, partly present):
1) Pyruvate => (R)-2-Methylmalate. Reaction R07399. No gene is listed for this step.
2) (R)-2-Methylmalate => 2-Methylmaleate. (R)-2-Methylmalate <=> 2-Methylmaleate + H2O (R03896, EC 4.2.1.35). Catalysed by 3-isopropylmalate/(R)-2-methylmalate dehydratase large subunit: Bfae_18560; 3-isopropylmalate/(R)-2-methylmalate dehydratase small subunit: Bfae_18550.
3) 2-Methylmaleate => D-erythro-3-Methylmalate. 2-Methylmaleate + H2O <=> D-erythro-3-Methylmalate (R03898, EC 4.2.1.35). Catalysed by 3-isopropylmalate/(R)-2-methylmalate dehydratase large subunit: Bfae_18560; 3-isopropylmalate/(R)-2-methylmalate dehydratase small subunit: Bfae_18550.
4) D-erythro-3-Methylmalate => 2-Oxobutanoate. 2-Oxobutanoate + CO2 + NADH + H+ <=> D-erythro-3-Methylmalate + NAD+ (R00994, EC 1.1.1.85). Catalysed by 3-isopropylmalate dehydrogenase: Bfae_18770.

Further reactions:
L-Threonine => 2-Oxobutanoate. L-Threonine <=> 2-Oxobutanoate + Ammonia (R00996, EC 4.3.1.19). Catalysed by threonine dehydratase: Bfae_09210.
3-Methyl-2-oxobutanoic acid <=> L-Valine. L-Valine + Pyruvate <=> 3-Methyl-2-oxobutanoic acid + L-Alanine (R01215, EC 2.6.1.66). Catalysed by alanine-synthesizing transaminase: Bfae_07490.
L-Leucine <=> 4-Methyl-2-oxopentanoate. L-Leucine + 2-Oxoglutarate <=> 4-Methyl-2-oxopentanoate + L-Glutamate (R01090, EC 2.6.1.42). Catalysed by branched-chain amino acid aminotransferase: Bfae_18760.

Modules complete in this genome:
Valine/isoleucine biosynthesis, pyruvate => valine / 2-oxobutanoate => isoleucine (M00019)
Isoleucine biosynthesis, threonine => 2-oxobutanoate => isoleucine (M00570)
Leucine biosynthesis, 2-oxoisovalerate => 2-oxoisocaproate (M00432)
